A KEGG organism pathway
Organism: Vibrio europaeus (Prokaryotes > Bacteria > other Gammaproteobacteria > Vibrio)
Genes are placed on KEGG's reference pathway by orthology. The organism may not use every step.

Reaction sequence 1 (genes listed for only part of it)
Step 1: Pyruvate => (R)-2-Methylmalate. Reaction R07399. No gene is listed for this step.
Step 2: (R)-2-Methylmalate <=> 2-Methylmaleate. (R)-2-Methylmalate <=> 2-Methylmaleate + H2O (R03896, EC 4.2.1.35). Catalysed by 3-isopropylmalate/(R)-2-methylmalate dehydratase large subunit: leuC (IXK98_21710); 3-isopropylmalate/(R)-2-methylmalate dehydratase small subunit: leuD (IXK98_21715).
Step 3: 2-Methylmaleate <=> D-erythro-3-Methylmalate. 2-Methylmaleate + H2O <=> D-erythro-3-Methylmalate (R03898, EC 4.2.1.35). Catalysed by 3-isopropylmalate/(R)-2-methylmalate dehydratase large subunit: leuC; 3-isopropylmalate/(R)-2-methylmalate dehydratase small subunit: leuD.
Step 4: D-erythro-3-Methylmalate <=> 2-Oxobutanoate. 2-Oxobutanoate + CO2 + NADH + H+ <=> D-erythro-3-Methylmalate + NAD+ (R00994, EC 1.1.1.85). Catalysed by 3-isopropylmalate dehydrogenase: leuB (IXK98_21705).

Further reactions
Pyruvate => (S)-2-Acetolactate. (S)-2-Acetolactate + CO2 <=> 2 Pyruvate (R00226, EC 2.2.1.6). Catalysed by acetolactate synthase I/II/III large subunit: IXK98_08810, IXK98_21675; acetolactate synthase I/III small subunit: ilvN (IXK98_21670); acetolactate synthase II small subunit: ilvM (IXK98_08805).
Itaconate <=> Itaconyl-CoA. ATP + Itaconate + CoA <=> ADP + Orthophosphate + Itaconyl-CoA (R02404, EC 6.2.1.5). Catalysed by succinyl-CoA synthetase alpha subunit: sucD (IXK98_12620); succinyl-CoA synthetase beta subunit: sucC (IXK98_12615).

Compounds on the reference map, across all species
Pyruvate; Acetyl-CoA; L-Glutamate; 2-Oxoglutarate; Acetate; Glyoxylate; Propanoyl-CoA; 2-Oxobutanoate; cis-Aconitate; Itaconate; Itaconyl-CoA; 4-Methylene-L-glutamate; (R)-Acetoin; (3S)-Citramalyl-CoA; 4-Methylene-L-glutamine; Mesaconate; 2-Methylmaleate; trans-Aconitate; (R)-2-Methylmalate; (S)-2-Methylmalate; 2-Hydroxyglutarate; Propanoyl phosphate; L-threo-3-Methylaspartate; (S)-2-Acetolactate; L-erythro-3-Methylmalyl-CoA; 2-Methylfumaryl-CoA; L-threo-3-Methylmalate; Methyloxaloacetate; D-threo-3-Methylmalate; D-erythro-3-Methylmalate; Parapyruvate; 4-Hydroxy-4-methylglutamate; 4-Methylene-2-oxoglutarate; 4-Methyl-L-glutamate; 2-Hydroxyparaconate

This pathway is C5-Branched dibasic acid metabolism - Vibrio europaeus.
KEGG pathway veu00660
Class: Metabolism > Carbohydrate metabolism

Related pathways
Glycolysis / Gluconeogenesis; Citrate cycle (TCA cycle); Alanine, aspartate and glutamate metabolism; Valine, leucine and isoleucine biosynthesis; Pyruvate metabolism; Propanoate metabolism; Nicotinate and nicotinamide metabolism
